Tetrahydrofolylpolyglutamate biosynthesis in Hippolais icterina

Class: Cofactor biosynthesis. Proteins placed by automatic annotation (unreviewed entries).

Member: tetrahydrofolate synthase (EC 6.3.2.17). Genes: Fpgs (HIPICT_R08832, A0A7L2LI26)
  (6S)-5,6,7,8-tetrahydrofolyl-(gamma-L-Glu)(n) + L-glutamate + ATP = (6S)-5,6,7,8-tetrahydrofolyl-(gamma-L-Glu)(n+1) + ADP + phosphate + H(+) [RHEA:10580]
